Phosphatidylethanolamine biosynthesis in Thermoflavifilum aggregans

Class: Phospholipid metabolism. Proteins placed by automatic annotation (unreviewed entries).

Sub-pathway: phosphatidylethanolamine from CDP-diacylglycerol
Step 2 of 2: phosphatidylserine decarboxylase (EC 4.1.1.65). Genes: psd (BXY57_0400, A0A2M9CSB6)
  a 1,2-diacyl-sn-glycero-3-phospho-L-serine + H(+) = a 1,2-diacyl-sn-glycero-3-phosphoethanolamine + CO2 [RHEA:20828]
